RNA processing > organelle machinery > pre-mRNA splicing > plastidial RNA splicing > splicing factor (OTP70)
Quercus lobata, MapMan bin assignment (PLAZA 5.0)

Identifier: 16.11.4.1.5
Parent bin: RNA processing > organelle machinery > pre-mRNA splicing > plastidial RNA splicing

Genes assigned to this bin (1):
- OTP70 (Tetratricopeptide repeat (TPR)-like superfamily protein)
